Purine nucleotide biosynthesis in Xenorhabdus cabanillasii

Class: Purine metabolism. Proteins placed by automatic annotation (unreviewed entries).

Other members. Genes: purR (BDD26_2891, A0A3D9UI09)
